L-histidine biosynthesis in Coniophora puteana RWD-64-598 SS2

Class: Amino-acid biosynthesis. Proteins placed by automatic annotation (unreviewed entries).

Sub-pathway: L-histidine from 5-phospho-alpha-D-ribose 1-diphosphate
Step 1 of 9: ATP phosphoribosyltransferase (EC 2.4.2.17). Genes: CONPUDRAFT_104908 (A0A5M3MR34)
  1-(5-phospho-beta-D-ribosyl)-ATP + diphosphate = 5-phospho-alpha-D-ribose 1-diphosphate + ATP [RHEA:18473]
Step 3 of 9: phosphoribosyl-AMP cyclohydrolase (EC 3.5.4.19); phosphoribosyl-ATP diphosphatase (EC 3.6.1.31); histidinol dehydrogenase (EC 1.1.1.23). Genes: CONPUDRAFT_81683 (A0A5M3MSJ8)
  1-(5-phospho-beta-D-ribosyl)-5'-AMP + H2O = 1-(5-phospho-beta-D-ribosyl)-5-[(5-phospho-beta-D-ribosylamino)methylideneamino]imidazole-4-carboxamide [RHEA:20049]
  1-(5-phospho-beta-D-ribosyl)-ATP + H2O = 1-(5-phospho-beta-D-ribosyl)-5'-AMP + diphosphate + H(+) [RHEA:22828]
  L-histidinol + 2 NAD(+) + H2O = L-histidine + 2 NADH + 3 H(+) [RHEA:20641]
Step 4 of 9: 1-(5-phosphoribosyl)-5-[(5-phosphoribosylamino)methylideneamino]imidazole-4-carboxamide isomerase (EC 5.3.1.16). Genes: CONPUDRAFT_64642 (A0A5M3MBC4)
  1-(5-phospho-beta-D-ribosyl)-5-[(5-phospho-beta-D-ribosylamino)methylideneamino]imidazole-4-carboxamide = 5-[(5-phospho-1-deoxy-D-ribulos-1-ylimino)methylamino]-1-(5-phospho-beta-D-ribosyl)imidazole-4-carboxamide [RHEA:15469]
Step 5 of 9: imidazole glycerol-phosphate synthase (EC 4.3.2.10); glutaminase (EC 3.5.1.2). Genes: CONPUDRAFT_86721 (A0A5M3N5U2)
  5-[(5-phospho-1-deoxy-D-ribulos-1-ylimino)methylamino]-1-(5-phospho-beta-D-ribosyl)imidazole-4-carboxamide + L-glutamine = D-erythro-1-(imidazol-4-yl)glycerol 3-phosphate + 5-amino-1-(5-phospho-beta-D-ribosyl)imidazole-4-carboxamide + L-glutamate + H(+) [RHEA:24793]
  L-glutamine + H2O = L-glutamate + NH4(+) [RHEA:15889]
Step 8 of 9: histidinol-phosphatase (EC 3.1.3.15). Genes: CONPUDRAFT_67975 (R7SE94)
  L-histidinol phosphate + H2O = L-histidinol + phosphate [RHEA:14465]
